Chorismate biosynthesis in Bifidobacterium biavatii DSM 23969

Class: Metabolic intermediate biosynthesis. Proteins placed by automatic annotation (unreviewed entries).

Sub-pathway: chorismate from D-erythrose 4-phosphate and phosphoenolpyruvate
Step 1 of 7: 3-deoxy-7-phosphoheptulonate synthase (EC 2.5.1.54). Genes: BBIA_1890 (A0A086ZSF3), BBIA_1827 (A0A086ZTQ5)
  D-erythrose 4-phosphate + phosphoenolpyruvate + H2O = 7-phospho-2-dehydro-3-deoxy-D-arabino-heptonate + phosphate [RHEA:14717]
Step 2 of 7: 3-dehydroquinate synthase (EC 4.2.3.4); shikimate kinase (EC 2.7.1.71). Genes: aroK (BBIA_1757, A0A086ZVI4)
  7-phospho-2-dehydro-3-deoxy-D-arabino-heptonate = 3-dehydroquinate + phosphate [RHEA:21968]
  shikimate + ATP = 3-phosphoshikimate + ADP + H(+) [RHEA:13121]
Step 3 of 7: 3-dehydroquinate dehydratase (EC 4.2.1.10). Genes: aroQ (BBIA_1758, A0A086ZVI5)
  3-dehydroquinate = 3-dehydroshikimate + H2O [RHEA:21096]
Step 6 of 7: 3-phosphoshikimate 1-carboxyvinyltransferase (EC 2.5.1.19). Genes: aroA (BBIA_1724, A0A086ZVF1)
  3-phosphoshikimate + phosphoenolpyruvate = 5-O-(1-carboxyvinyl)-3-phosphoshikimate + phosphate [RHEA:21256]
Step 7 of 7: chorismate synthase (EC 4.2.3.5). Genes: aroC (BBIA_1756, A0A086ZVI3)
  5-O-(1-carboxyvinyl)-3-phosphoshikimate = chorismate + phosphate [RHEA:21020]
